Phosphatidylcholine biosynthesis in Aspergillus candidus

Class: Phospholipid metabolism. Proteins placed by automatic annotation (unreviewed entries).

Member: phosphatidylethanolamine N-methyltransferase (EC 2.1.1.17). Genes: BDW47DRAFT_89600 (A0A2I2FJ25)
  a 1,2-diacyl-sn-glycero-3-phosphoethanolamine + S-adenosyl-L-methionine = a 1,2-diacyl-sn-glycero-3-phospho-N-methylethanolamine + S-adenosyl-L-homocysteine + H(+) [RHEA:11164]
Member: phosphatidyl-N-methylethanolamine N-methyltransferase (EC 2.1.1.71). Genes: BDW47DRAFT_111936 (A0A2I2F1V3)
  a 1,2-diacyl-sn-glycero-3-phospho-N-methylethanolamine + S-adenosyl-L-methionine = a 1,2-diacyl-sn-glycero-3-phospho-N,N-dimethylethanolamine + S-adenosyl-L-homocysteine + H(+) [RHEA:32735]
  a 1,2-diacyl-sn-glycero-3-phospho-N,N-dimethylethanolamine + S-adenosyl-L-methionine = a 1,2-diacyl-sn-glycero-3-phosphocholine + S-adenosyl-L-homocysteine + H(+) [RHEA:32739]
